A KEGG organism pathway
Organism: Stutzerimonas degradans (Prokaryotes > Bacteria > other Gammaproteobacteria > Stutzerimonas)
Projected from a reference pathway through KEGG orthologs, so not all of it need apply to this organism.

[Genes]
nth (GOM96_15365): endonuclease III [K10773; EC 3.2.2.-, 4.2.99.18]
GOM96_15415: uracil-DNA glycosylase [K03648; EC 3.2.2.27]
mutY (GOM96_09580): A/G-specific adenine glycosylase [K03575; EC 3.2.2.31]
mutM (GOM96_11695): bifunctional DNA-formamidopyrimidine glycosylase/DNA-(apurinic or apyrimidinic site) lyase [K10563; EC 3.2.2.23, 4.2.99.18]
GOM96_07360: endonuclease [K05522; EC 3.2.2.-, 4.2.99.18]
GOM96_01010: DNA-3-methyladenine glycosylase 2 family protein [K01247; EC 3.2.2.21]
tag (GOM96_10515): DNA-3-methyladenine glycosylase I [K01246; EC 3.2.2.20]
GOM96_12305: exodeoxyribonuclease III [K01142; EC 3.1.11.2]
xth (GOM96_06195): exodeoxyribonuclease III [K01142; EC 3.1.11.2]
xthA (GOM96_01065): exodeoxyribonuclease III [K01142; EC 3.1.11.2]
polA (GOM96_10700): DNA polymerase I [K02335; EC 2.7.7.7]
recJ (GOM96_04465): single-stranded-DNA-specific exonuclease RecJ [K07462; EC 3.1.-.-]
ligB (GOM96_12055): NAD-dependent DNA ligase LigB [K01972; EC 6.5.1.2]
ligA (GOM96_00460): NAD-dependent DNA ligase LigA [K01972; EC 6.5.1.2]

The pathway described above: Base excision repair - Stutzerimonas degradans
KEGG pathway sdeg03410
Class: Genetic Information Processing > Replication and repair
